Laminin interactions

Organism: Caenorhabditis elegans
Source: Reactome R-CEL-3000157; GO: extracellular matrix organization (GO:0030198)

Inferred computationally, by protein orthology, from the curated human pathway; names of forms and residue numbers follow that pathway's proteins.

Evidence (PubMed): 23586018, 2653817, 17855154, 19693542, 23057746, 20156561, 18219670

Part of: Extracellular matrix organization

Steps:

1. Laminins:Nidogens binds collagen type IV networks
Inputs: Collagen type IV alpha3.alpha4.alpha5 network + Laminins with gamma-1, gamma-3:Nidogens 1,2
Outputs: Laminins with gamma-1, gamma-3:Nidogens:Collagen type IV network
Compartment: extracellular region
Where:
  Laminins with gamma-1, gamma-3:Nidogens 1,2 = complex of Ghost homologue of Laminins with gamma-1, gamma-3, NID1 (F14B4.1)
  Laminins with gamma-1, gamma-3:Nidogens:Collagen type IV network = complex of Collagen type IV alpha3.alpha4.alpha5 network, Laminins with gamma-1, gamma-3:Nidogens 1,2
Evidence (PubMed): 8433572, 2506015, 3997977, 2180767, 9758133, 10633077, 1717261, 11589703, 8851045, 8496153, 23076216

Members (1): F14B4.1